Organism: Trogon melanurus. Proteins placed by automatic annotation (unreviewed entries).

Member: tetrahydrofolate synthase (EC 6.3.2.17). Genes: Fpgs (TROMEL_R00448, A0A7L0E0C5)
  (6S)-5,6,7,8-tetrahydrofolyl-(gamma-L-Glu)(n) + L-glutamate + ATP = (6S)-5,6,7,8-tetrahydrofolyl-(gamma-L-Glu)(n+1) + ADP + phosphate + H(+) [RHEA:10580]

Pathway: tetrahydrofolylpolyglutamate biosynthesis (cofactor biosynthesis) in Trogon melanurus.
